Coenzyme F0 biosynthesis in Marinitenerispora sediminis

Class: Cofactor biosynthesis. Proteins placed by automatic annotation (unreviewed entries).

Member: 5-amino-6-(D-ribitylamino)uracil--L-tyrosine 4-hydroxyphenyl transferase (EC 2.5.1.147); 7,8-didemethyl-8-hydroxy-5-deazariboflavin synthase (EC 4.3.1.32). Genes: fbiC (DEF24_05655, A0A368T909)
  5-amino-6-(D-ribitylamino)uracil + L-tyrosine + S-adenosyl-L-methionine = 5-amino-5-(4-hydroxybenzyl)-6-(D-ribitylimino)-5,6-dihydrouracil + 2-iminoacetate + 5'-deoxyadenosine + L-methionine + H(+) [RHEA:55200]
  5-amino-5-(4-hydroxybenzyl)-6-(D-ribitylimino)-5,6-dihydrouracil + S-adenosyl-L-methionine = 7,8-didemethyl-8-hydroxy-5-deazariboflavin + 5'-deoxyadenosine + L-methionine + NH4(+) + H(+) [RHEA:55204]
